Organism: Beta vulgaris
Source: MapMan bin assignment (PLAZA 5.0)

Genes assigned to this bin (2):
- EL10Ac5g11026
- EL10Ac7g16232

MapMan bin: Coenzyme metabolism > chlorophyll metabolism > chlorophyll biosynthesis > de novo phytyl-diphosphate biosynthesis > geranylgeranyl reductase (CHLP)
Identifier: 7.13.1.8.1
Parent bin: Coenzyme metabolism > chlorophyll metabolism > chlorophyll biosynthesis > de novo phytyl-diphosphate biosynthesis
